Nucleotide interconversion in Lactobacillus curvatus CRL 705
Subsystem of AGORA2 Lactobacillus curvatus CRL 705, a genome-scale metabolic model of Lactobacillus curvatus CRL 705, version 2.01. It holds 49 reactions and 28 genes.
Reactions are grouped by the subsystem they have in other AGORA2 strains.

reaction | equation | compartment | EC | gene rule | PMID
adenine deaminase | Adenine + Water + proton → Hypoxanthine + Ammonium | cytoplasm | 3.5.4.2 | g.23895.CDS.1581 or g.23895.CDS.957 | -
Adenylate Kinase | AMP + ATP ⇌ 2 ADP | cytoplasm | 2.7.4.3 | 1074451.3.740_17.peg | -
adenylate kinase (dTTP) | AMP + dTTP ⇌ ADP + dTDP | cytoplasm | - | 1074451.3.740_17.peg | -
Adentylate Kinase (GTP) | AMP + GTP ⇌ ADP + GDP | cytoplasm | 2.7.4.10, 2.7.4.4 | 1074451.3.740_17.peg | -
Adenosine Kinase | Adenosine + ATP → ADP + AMP + proton | cytoplasm | 2.7.1.20, 2.7.1.74 | g.23895.CDS.84 | -
ADPribose Diphosphatase | ADPribose + Water → AMP + 2 proton + alpha-D-Ribose 5-phosphate | cytoplasm | 3.6.1.13 | g.23895.CDS.1525 | -
3, 5-Bisphosphate Nucleotidase | Water + adenosine 3,5-bismonophosphate(4-) → AMP + hydrogenphosphate | cytoplasm | 3.1.3.7, 3.1.3.97 | - | -
CTP Synthase (NH3) | ATP + Ammonium + UTP → ADP + CTP + 2 proton + hydrogenphosphate | cytoplasm | 6.3.4.2 | g.23895.CDS.1095 | -
adenylate kinase (CTP) | AMP + CTP ⇌ ADP + CDP | cytoplasm | - | 1074451.3.740_17.peg | -
Cytidylate Kinase (CMP) | ATP + CMP ⇌ ADP + CDP | cytoplasm | 2.7.4.14, 2.7.4.25 | g.23895.CDS.621 | -
Ribonucleoside-Diphosphate Reductase (CDP) | CDP + Reduced thioredoxin → dCDP + Water + Oxidized thioredoxin | cytoplasm | 1.17.4.1 | g.23895.CDS.1228 and g.23895.CDS.1413 and g.23895.CDS.468 | -
adenylate kinase (dCTP) | AMP + dCTP ⇌ ADP + dCDP | cytoplasm | - | 1074451.3.740_17.peg | -
Cytidylate Kinase (dCMP) | ATP + dCMP ⇌ ADP + dCDP | cytoplasm | 2.7.4.13, 2.7.4.14, 2.7.4.25 | g.23895.CDS.621 | -
ribonucleoside-triphosphate reductase (CTP) | CTP + Reduced thioredoxin → dCTP + Water + Oxidized thioredoxin | cytoplasm | 1.17.4.2 | g.23895.CDS.854 | -
ATPcytidine 5-Phosphotransferase | ATP + Cytidine → ADP + CMP + proton | cytoplasm | 2.7.1.213, 2.7.1.48 | g.23895.CDS.690 | -
cytidine kinase (GTP) | Cytidine + GTP → CMP + GDP + proton | cytoplasm | 2.7.1.213, 2.7.1.48 | g.23895.CDS.690 | -
ITPcytidine 5-phosphotransferase | Cytidine + ITP(3-) → CMP + proton + IDP(3-) | cytoplasm | 2.7.4.14 | g.23895.CDS.621 | -
UTPcytidine 5-phosphotransferase | Cytidine + UTP → CMP + proton + UDP | cytoplasm | 2.7.1.48 | g.23895.CDS.690 | -
Deoxyadenosine Kinase | ATP + 2-deoxyadenosine → ADP + dAMP(2-) + proton | cytoplasm | 2.7.1.145, 2.7.1.74, 2.7.1.76 | g.23895.CDS.1519 and g.23895.CDS.1519 | -
ATP:AMP Phosphotransferase Ec:2.7.4.11 | ATP + dAMP(2-) ⇌ ADP + dADP | cytoplasm | 2.7.4.11 | g.23895.CDS.729 | -
adenylate kinase (dATP) | AMP + dATP ⇌ ADP + dADP | cytoplasm | - | 1074451.3.740_17.peg | -
guanylate kinase (GMPdATP) | dATP + GMP ⇌ dADP + GDP | cytoplasm | 2.7.4.8 | g.23895.CDS.680 or g.23895.CDS.887 | -
Deoxyuridine Kinase (ATP:Deoxyuridine) | ATP + Deoxyuridine → ADP + dUMP + proton | cytoplasm | 2.7.1.145, 2.7.1.21 | g.23895.CDS.931 | -
Thymidylate Synthase | dUMP + 5,10-Methylenetetrahydrofolate → 7,8-Dihydrofolate + dTMP | cytoplasm | 2.1.1.45 | 1074451.3.825_20.peg | -
DTMP Kinase | ATP + dTMP → ADP + dTDP | cytoplasm | 2.7.4.12, 2.7.4.13, 2.7.4.9 | g.23895.CDS.797 | -
ATP:dUMP Phosphotransferase | ATP + dUMP ⇌ ADP + dUDP | cytoplasm | 3.2.1.18 | g.23895.CDS.372 or g.23895.CDS.887 or g.23895.CDS.680 | -
adenylate kinase (dUTP) | AMP + dUTP ⇌ ADP + dUDP | cytoplasm | - | 1074451.3.740_17.peg | -
Guanosine ribohydrolase | Guanosine + Water → Guanine + D-ribose | cytoplasm | 3.2.2.1 | g.23895.CDS.1123 or g.23895.CDS.287 or g.23895.CDS.144 | -
Inosine hydrolase | Water + Inosine → Hypoxanthine + D-ribose | cytoplasm | 3.2.2.8 | g.23895.CDS.144 or g.23895.CDS.1123 or g.23895.CDS.287 | -
Ribonucleoside-Diphosphate Reductase (ADP) | ADP + Reduced thioredoxin → dADP + Water + Oxidized thioredoxin | cytoplasm | 1.17.4.1 | g.23895.CDS.468 and g.23895.CDS.1413 and g.23895.CDS.1228 | -
Ribonucleoside-Diphosphate Reductase (GDP) | GDP + Reduced thioredoxin → dGDP + Water + Oxidized thioredoxin | cytoplasm | 1.17.4.1 | g.23895.CDS.1228 and g.23895.CDS.1413 and g.23895.CDS.468 | -
adenylate kinase (dGTP) | AMP + dGTP ⇌ ADP + dGDP | cytoplasm | - | 1074451.3.740_17.peg | -
Deoxyguanylate Kinase (dGMP:ATP) | ATP + dGMP ⇌ ADP + dGDP | cytoplasm | 2.7.4.12, 2.7.4.13, 2.7.4.8 | g.23895.CDS.680 or g.23895.CDS.887 or g.23895.CDS.680 or g.23895.CDS.887 | -
Ribonucleoside-Diphosphate Reductase (UDP) | Reduced thioredoxin + UDP → dUDP + Water + Oxidized thioredoxin | cytoplasm | 1.17.4.1 | g.23895.CDS.468 and g.23895.CDS.1413 and g.23895.CDS.1228 | -
ribonucleoside-triphosphate reductase (ATP) | ATP + Reduced thioredoxin → dATP + Water + Oxidized thioredoxin | cytoplasm | 1.17.4.2 | g.23895.CDS.854 | -
ribonucleoside-triphosphate reductase (GTP) | GTP + Reduced thioredoxin → dGTP + Water + Oxidized thioredoxin | cytoplasm | 1.17.4.2 | g.23895.CDS.854 | -
Nucleoside triphosphate tripolyhydrolase | dGTP + Water → Deoxyguanosine + triphosphate(5-) | cytoplasm | 3.1.5.1 | g.23895.CDS.1458 | -
ATP:Deoxyguanosine 5-Phosphotransferase | ATP + Deoxyguanosine → ADP + dGMP + proton | cytoplasm | 2.7.1.113 | (g.23895.CDS.1519 and g.23895.CDS.1519) or g.23895.CDS.1519 | -
adenylate kinase (Inorganic triphosphate) | AMP + triphosphate(5-) ⇌ ADP + Diphosphate | cytoplasm | 2.7.4.3 | g.23895.CDS.729 | -
ribonucleoside-triphosphate reductase (UTP) | Reduced thioredoxin + UTP → dUTP + Water + Oxidized thioredoxin | cytoplasm | 1.17.4.2 | g.23895.CDS.854 | -
Thymidine Kinase (ATP:Thymidine) | ATP + Thymidine → ADP + dTMP + proton | cytoplasm | 2.7.1.145, 2.7.1.21 | g.23895.CDS.931 | -
UMP Kinase | ATP + UMP ⇌ ADP + UDP | cytoplasm | 2.7.4.14, 2.7.4.22, 2.7.4.4 | g.23895.CDS.372 or g.23895.CDS.729 or g.23895.CDS.680 or g.23895.CDS.887 | -
Uridine triphosphate:AMP phosphotransferase | AMP + UTP ⇌ ADP + UDP | cytoplasm | 2.7.4.10 | 1074451.3.740_17.peg | -
Xanthosine hydrolase | Water + xanthosine → D-ribose + Xanthine | cytoplasm | 3.2.2.8 | g.23895.CDS.1123 or g.23895.CDS.287 or g.23895.CDS.144 | -
Adenylosuccinate Synthase | L-aspartate + GTP + IMP → N6-(1,2-Dicarboxyethyl)-AMP + GDP + 2 proton + hydrogenphosphate | cytoplasm | 6.3.4.4 | 1074451.3.1629.peg | -
Guanylate Kinase (GMP:ATP) | ATP + GMP ⇌ ADP + GDP | cytoplasm | 2.7.4.8 | g.23895.CDS.680 or g.23895.CDS.887 or g.23895.CDS.887 or g.23895.CDS.680 | -
GMP Reductase | GMP + 2 proton + Nicotinamide adenine dinucleotide phosphate - reduced → IMP + Nicotinamide adenine dinucleotide phosphate + Ammonium | cytoplasm | 1.7.1.7 | 1074451.3.752.peg | -
IMP Dehydrogenase | Water + IMP + Nicotinamide adenine dinucleotide → proton + Nicotinamide adenine dinucleotide - reduced + Xanthosine 5-phosphate | cytoplasm | 1.1.1.205 | 1074451.3.1684_19.peg | -
GMP Synthase | ATP + L-glutamine + Water + Xanthosine 5-phosphate → AMP + L-glutamate + GMP + 2 proton + Diphosphate | cytoplasm | 6.3.5.2 | 1074451.3.99_17.peg | -